One subsystem of EMBL GEMs Flaviramulus ichthyoenteri Th78, a genome-scale metabolic model of Flaviramulus ichthyoenteri Th78: 3 reactions and 3 genes.
The model file names no subsystems; reactions are grouped by the subsystem or pathway that their identifiers have in BiGG, VMH, KEGG or MetaCyc, so a group may be only a fragment of its pathway.

1. Hydroxyacylglutathione hydrolase, EC 3.1.2.6
   H2O + (R)-S-Lactoylglutathione => Reduced glutathione + H+ + D-Lactate  (cytosol)
   Genes: WP_034044186.1 or WP_034045966.1

2. Methylglyoxal synthase, EC 4.2.3.3
   Dihydroxyacetone phosphate => Methylglyoxal + Phosphate  (cytosol)
   Genes: none (spontaneous)

3. Aldose reductase (methylglyoxal), EC 1.1.1.-
   H+ + Methylglyoxal + NADPH => Acetol + NADP+  (cytosol)
   Genes: WP_034045484.1

Subsystem: Methylglyoxal Metabolism